Pathway: Butanoate metabolism - Streptomyces halobius
KEGG pathway shau00650
Organism: Streptomyces halobius (Prokaryotes > Bacteria > Actinomycetota > Streptomyces)
Projected from a reference pathway through KEGG orthologs, so not all of it need apply to this organism.
Only part of this genome's gene assignments is listed here.
Class: Metabolism > Carbohydrate metabolism

GABA (gamma-Aminobutyrate) shunt (module M00027, partly present):
Step 1: L-Glutamate => 4-Aminobutanoate. Reaction R00261.
Step 2: 4-Aminobutanoate <=> Succinate semialdehyde. 4-Aminobutanoate + 2-Oxoglutarate <=> Succinate semialdehyde + L-Glutamate (R01648, EC 2.6.1.19). Catalysed by 4-aminobutyrate aminotransferase: K9S39_10930; 4-aminobutyrate aminotransferase / (S)-3-amino-2-methylpropionate transaminase / 5-aminovalerate transaminase: gabT (K9S39_14025).
Step 3: Succinate semialdehyde => Succinate. Succinate semialdehyde + NAD+ + H2O <=> Succinate + NADH + H+ (R00713, EC 1.2.1.16). Catalysed by succinate-semialdehyde dehydrogenase / glutarate-semialdehyde dehydrogenase: K9S39_07550, K9S39_18290. Alternatively: Succinate semialdehyde + NADP+ + H2O <=> Succinate + NADPH + H+ (R00714, EC 1.2.1.16, 1.2.1.79). Catalysed by succinate-semialdehyde dehydrogenase / glutarate-semialdehyde dehydrogenase: K9S39_07550, K9S39_18290.

Further reactions:
Acetyl-CoA <=> Acetoacetyl-CoA. 2 Acetyl-CoA <=> CoA + Acetoacetyl-CoA (R00238, EC 2.3.1.16, 2.3.1.9). Catalysed by acetyl-CoA C-acetyltransferase: K9S39_08125, K9S39_08230, K9S39_15480, K9S39_27175, K9S39_31380, K9S39_37340.
(S)-3-Hydroxy-3-methylglutaryl-CoA => Acetoacetate + Acetyl-CoA. (S)-3-Hydroxy-3-methylglutaryl-CoA <=> Acetyl-CoA + Acetoacetate (R01360, EC 4.1.3.4). Catalysed by hydroxymethylglutaryl-CoA lyase: K9S39_28665.
Acetoacetate => Acetoacetyl-CoA. ATP + Acetoacetate + CoA <=> AMP + Diphosphate + Acetoacetyl-CoA (R01357, EC 6.2.1.16). Catalysed by acetoacetyl-CoA synthetase: K9S39_37620.
Succinate <=> Fumarate. Quinone + Succinate <=> Hydroquinone + Fumarate (R02164, EC 1.3.5.1). Catalysed by succinate dehydrogenase flavoprotein subunit: K9S39_16895, sdhA (K9S39_17825), K9S39_32860; succinate dehydrogenase iron-sulfur subunit: K9S39_16900, K9S39_17830, K9S39_32855; succinate dehydrogenase cytochrome b subunit: sdhC (K9S39_17815), K9S39_32865; succinate dehydrogenase membrane anchor subunit: K9S39_17820.
Pyruvate => (S)-2-Acetolactate. (S)-2-Acetolactate + CO2 <=> 2 Pyruvate (R00226, EC 2.2.1.6). Catalysed by acetolactate synthase I/II/III large subunit: K9S39_14930; acetolactate synthase I/III small subunit: ilvN (K9S39_14925).
Pyruvate => Acetyl-CoA. 2 Reduced ferredoxin + Acetyl-CoA + CO2 + 2 H+ <=> 2 Oxidized ferredoxin + Pyruvate + CoA (R01196, EC 1.2.7.11). Catalysed by 2-oxoglutarate/2-oxoacid ferredoxin oxidoreductase subunit alpha: K9S39_24850; 2-oxoglutarate/2-oxoacid ferredoxin oxidoreductase subunit beta: K9S39_24845.
Crotonoyl-CoA <=> (S)-3-Hydroxybutanoyl-CoA. (S)-3-Hydroxybutanoyl-CoA <=> Crotonoyl-CoA + H2O (R03026, EC 4.2.1.17). Catalysed by enoyl-CoA hydratase: K9S39_15235; 3-hydroxyacyl-CoA dehydrogenase / enoyl-CoA hydratase / 3-hydroxybutyryl-CoA epimerase: K9S39_08120.
(S)-3-Hydroxybutanoyl-CoA <=> Acetoacetyl-CoA. (S)-3-Hydroxybutanoyl-CoA + NAD+ <=> Acetoacetyl-CoA + NADH + H+ (R01975, EC 1.1.1.35). Catalysed by 3-hydroxyacyl-CoA dehydrogenase / enoyl-CoA hydratase / 3-hydroxybutyryl-CoA epimerase: K9S39_08120.
(S)-3-Hydroxybutanoyl-CoA <=> Acetoacetyl-CoA. (S)-3-Hydroxybutanoyl-CoA + NADP+ <=> Acetoacetyl-CoA + NADPH + H+ (R01976, EC 1.1.1.157). Catalysed by 3-hydroxybutyryl-CoA dehydrogenase: K9S39_09155, K9S39_22895.
(S)-3-Hydroxybutanoyl-CoA <=> (R)-3-Hydroxybutanoyl-CoA (R03276, EC 5.1.2.3). Catalysed by 3-hydroxyacyl-CoA dehydrogenase / enoyl-CoA hydratase / 3-hydroxybutyryl-CoA epimerase: K9S39_08120.
Crotonoyl-CoA => Butanoyl-CoA. Butanoyl-CoA + NADP+ <=> Crotonoyl-CoA + NADPH + H+ (R09738, EC 1.3.1.86). Catalysed by crotonyl-CoA reductase: ccrA (K9S39_10765).
